A KEGG organism pathway
Organism: Novosphingobium sp. PP1Y (Prokaryotes > Bacteria > Alphaproteobacteria > Novosphingobium)
Projected from a reference pathway through KEGG orthologs, so not all of it need apply to this organism.

Reaction sequence 1:
Step 1: GDP-mannose => GDP-4-dehydro-6-deoxy-D-mannose. GDP-mannose <=> GDP-4-dehydro-6-deoxy-D-mannose + H2O (R00888, EC 4.2.1.47). Catalysed by GDPmannose 4,6-dehydratase: PP1Y_Lpl601.
Step 2: GDP-4-dehydro-6-deoxy-D-mannose => GDP-6-deoxy-D-talose. GDP-6-deoxy-D-talose + NAD+ <=> GDP-4-dehydro-6-deoxy-D-mannose + NADH + H+ (R03396, EC 1.1.1.135). Catalysed by GDP-6-deoxy-D-talose 4-dehydrogenase: PP1Y_Lpl613. Alternatively: GDP-6-deoxy-D-talose + NADP+ <=> GDP-4-dehydro-6-deoxy-D-mannose + NADPH + H+ (R03398, EC 1.1.1.135). Catalysed by GDP-6-deoxy-D-talose 4-dehydrogenase: PP1Y_Lpl613.

Reaction sequence 2:
Step 1: UDP-N-acetyl-alpha-D-glucosamine <=> UDP-N-acetyl-D-mannosamine (R00420, EC 5.1.3.14). Catalysed by UDP-N-acetylglucosamine 2-epimerase (non-hydrolysing): PP1Y_AT4571.
Step 2: UDP-N-acetyl-D-mannosamine => UDP-N-acetyl-D-mannosaminouronate. UDP-N-acetyl-D-mannosamine + 2 NAD+ + H2O <=> UDP-N-acetyl-D-mannosaminouronate + 2 NADH + 2 H+ (R03317, EC 1.1.1.336). Catalysed by UDP-N-acetyl-D-mannosaminuronic acid dehydrogenase: PP1Y_AT4562.

Reaction sequence 3 (genes listed for only part of it):
Step 1: D-Ribulose 5-phosphate <=> D-Arabinose 5-phosphate. D-Arabinose 5-phosphate <=> D-Ribulose 5-phosphate (R01530, EC 5.3.1.13). Catalysed by arabinose-5-phosphate isomerase: PP1Y_Mpl11467.
Step 2: D-Arabinose 5-phosphate => 3-Deoxy-D-manno-octulosonate 8-phosphate. 3-Deoxy-D-manno-octulosonate 8-phosphate + Orthophosphate <=> Phosphoenolpyruvate + D-Arabinose 5-phosphate + H2O (R03254, EC 2.5.1.55). Catalysed by 2-dehydro-3-deoxyphosphooctonate aldolase (KDO 8-P synthase): PP1Y_Lpl548, PP1Y_Mpl11459.
Step 3: 3-Deoxy-D-manno-octulosonate 8-phosphate => 3-Deoxy-D-manno-octulosonate. Reaction R03350. No gene is listed for this step.
Step 4: 3-Deoxy-D-manno-octulosonate => CMP-3-deoxy-D-manno-octulosonate. CTP + 3-Deoxy-D-manno-octulosonate <=> Diphosphate + CMP-3-deoxy-D-manno-octulosonate (R03351, EC 2.7.7.38). Catalysed by 3-deoxy-manno-octulosonate cytidylyltransferase (CMP-KDO synthetase): PP1Y_Mpl11479.

Further reactions:
* UDP-glucose => UDP-glucuronate. UDP-glucose + H2O + 2 NAD+ <=> UDP-glucuronate + 2 NADH + 2 H+ (R00286, EC 1.1.1.22). Catalysed by UDPglucose 6-dehydrogenase: PP1Y_AT7868.
* D-Mannose 1-phosphate <=> GDP-mannose. GTP + D-Mannose 1-phosphate <=> Diphosphate + GDP-mannose (R00885, EC 2.7.7.13). Catalysed by mannose-1-phosphate guanylyltransferase: PP1Y_AT8193.
* D-Glucose 1-phosphate <=> UDP-glucose. UTP + D-Glucose 1-phosphate <=> Diphosphate + UDP-glucose (R00289, EC 2.7.7.9). Catalysed by UTP--glucose-1-phosphate uridylyltransferase: PP1Y_AT752.
* N-Acetyl-alpha-D-glucosamine 1-phosphate => UDP-N-acetyl-alpha-D-glucosamine. UTP + N-Acetyl-alpha-D-glucosamine 1-phosphate <=> Diphosphate + UDP-N-acetyl-alpha-D-glucosamine (R00416, EC 2.7.7.23). Catalysed by bifunctional UDP-N-acetylglucosamine pyrophosphorylase / glucosamine-1-phosphate N-acetyltransferase: PP1Y_AT20610.

This pathway is O-Antigen nucleotide sugar biosynthesis - Novosphingobium sp. PP1Y.
KEGG pathway npp00541
Class: Metabolism > Glycan biosynthesis and metabolism

Modules complete in this genome:
* UDP-ManNAcA biosynthesis, UDP-GlcNAc => UDP-ManNAcA (M01014)
* GDP-6-deoxy-Tal biosynthesis, GDP-Man => GDP-6-deoxy-Tal (M01019)
